Organism: Legionella antarctica. Proteins placed by automatic annotation (unreviewed entries).

Sub-pathway: 5-phospho-alpha-D-ribose 1-diphosphate from D-ribose 5-phosphate (route I)
Step 1 of 1: ribose-phosphate diphosphokinase (EC 2.7.6.1). Genes: prsA (TUM19329_30890, A0A6F8T8P9)
  D-ribose 5-phosphate + ATP = 5-phospho-alpha-D-ribose 1-diphosphate + AMP + H(+) [RHEA:15609]

Not placed at a step:
Member: phosphopentomutase (EC 5.4.2.7). Genes: deoB (TUM19329_08540, A0A6F8T2R1)
  2-deoxy-alpha-D-ribose 1-phosphate = 2-deoxy-D-ribose 5-phosphate [RHEA:27658]
  alpha-D-ribose 1-phosphate = D-ribose 5-phosphate [RHEA:18793]

Pathway: 5-phospho-alpha-D-ribose 1-diphosphate biosynthesis (metabolic intermediate biosynthesis) in Legionella antarctica.
